Pyridoxal 5'-phosphate salvage in Micromonospora rhizosphaerae

Class: Cofactor metabolism. Proteins placed by automatic annotation (unreviewed entries).

Sub-pathway: pyridoxal 5'-phosphate from pyridoxine 5'-phosphate
Step 1 of 1: pyridoxal 5'-phosphate synthase (EC 1.4.3.5). Genes: pdxH (GA0070624_1403, A0A1C6RLH7)
  pyridoxine 5'-phosphate + O2 = pyridoxal 5'-phosphate + H2O2 [RHEA:15149]
  pyridoxamine 5'-phosphate + O2 + H2O = pyridoxal 5'-phosphate + H2O2 + NH4(+) [RHEA:15817]
